Pathway: Folate transport and metabolism - Aquabacter sp. L1I39
KEGG pathway aqi04981
Organism: Aquabacter sp. L1I39 (Prokaryotes > Bacteria > Alphaproteobacteria > Aquabacter)
Projected from a reference pathway through KEGG orthologs, so not all of it need apply to this organism.
Class: Organismal Systems > Digestive system

## Genes
J5J86_07040: dihydrofolate reductase [K00287; EC 1.5.1.3]
metH (J5J86_20500): (GenBank) methionine synthase [K00548; EC 2.1.1.13]
J5J86_12920: thymidylate synthase [K00560; EC 2.1.1.45]
J5J86_01930: serine hydroxymethyltransferase [K00600; EC 2.1.2.1]
J5J86_13020: serine hydroxymethyltransferase [K00600; EC 2.1.2.1]
J5J86_00205: 5-formyltetrahydrofolate cyclo-ligase [K01934; EC 6.3.3.2]
